Fatty acid beta-oxidation in Oceaniradius stylonematis

Class: Lipid metabolism. Proteins placed by automatic annotation (unreviewed entries).

Member: 3-hydroxyacyl-CoA dehydrogenase (EC 1.1.1.35). Genes: DEM25_016935 (A0A3A8A5L7), DEM25_015340 (A0A3A8AJB8)
  a (3S)-3-hydroxyacyl-CoA + NAD(+) = a 3-oxoacyl-CoA + NADH + H(+) [RHEA:22432]
